Organism: Chromobacterium alticapitis. Proteins placed by automatic annotation (unreviewed entries).

Other members. Genes: C2I19_19780 (A0A2S5DB61)

Pathway: nitrate reduction (assimilation) (nitrogen metabolism) in Chromobacterium alticapitis.
